A KEGG organism pathway
Organism: Gordonia jinghuaiqii (Prokaryotes > Bacteria > Actinomycetota > Gordonia)
The steps and any description are KEGG's general ones. This genome's genes are matched to them by orthology.

Reaction sequence 1
Step 1: Propanoyl-CoA => (S)-Methylmalonyl-CoA. ATP + Propanoyl-CoA + HCO3- <=> ADP + Orthophosphate + (S)-Methylmalonyl-CoA (R01859, EC 6.4.1.3). Catalysed by acetyl-CoA/propionyl-CoA/long-chain acyl-CoA carboxylase, biotin carboxylase, biotin carboxyl carrier protein: H1R19_08890; acetyl-CoA/propionyl-CoA carboxylase carboxyl transferase subunit: H1R19_15120; propionyl-CoA/long-chain acyl-CoA carboxylase carboxyl transferase subunit: H1R19_08925; acyl-CoA carboxylase epsilon subunit: H1R19_08920.
Step 2: (S)-Methylmalonyl-CoA <=> (R)-Methylmalonyl-CoA. (R)-Methylmalonyl-CoA <=> (S)-Methylmalonyl-CoA (R02765, EC 5.1.99.1). Catalysed by methylmalonyl-CoA/ethylmalonyl-CoA epimerase: mce (H1R19_09400).
Step 3: (R)-Methylmalonyl-CoA <=> Succinyl-CoA (R00833, EC 5.4.99.2). Catalysed by methylmalonyl-CoA mutase: H1R19_11645, scpA (H1R19_11650).

Further reactions
  Propanoyl-CoA <=> Propenoyl-CoA. Propanoyl-CoA + Oxygen <=> Propenoyl-CoA + Hydrogen peroxide (R12356, EC 1.3.3.6). Catalysed by acyl-CoA oxidase: H1R19_04540.
  Propenoyl-CoA <=> 3-Hydroxypropionyl-CoA. 3-Hydroxypropionyl-CoA <=> Propenoyl-CoA + H2O (R03045, EC 4.2.1.17). Catalysed by enoyl-CoA hydratase: H1R19_03865, H1R19_15870, H1R19_20035; 3-hydroxyacyl-CoA dehydrogenase / enoyl-CoA hydratase / 3-hydroxybutyryl-CoA epimerase: H1R19_21450.
  3-Oxopropanoate => Acetyl-CoA. 3-Oxopropanoate + CoA + NAD+ <=> Acetyl-CoA + CO2 + NADH + H+ (R00705, EC 1.2.1.18, 1.2.1.27). Catalysed by malonate-semialdehyde dehydrogenase (acetylating) / methylmalonate-semialdehyde dehydrogenase: H1R19_18510.
  3-Oxopropanoate => Acetyl-CoA. 3-Oxopropanoate + CoA + NADP+ <=> Acetyl-CoA + CO2 + NADPH + H+ (R00706, EC 1.2.1.18). Catalysed by malonate-semialdehyde dehydrogenase (acetylating) / methylmalonate-semialdehyde dehydrogenase: H1R19_18510.
  (Z)-But-2-ene-1,2,3-tricarboxylate <=> (2S,3R)-3-Hydroxybutane-1,2,3-tricarboxylate. (2S,3R)-3-Hydroxybutane-1,2,3-tricarboxylate <=> (Z)-But-2-ene-1,2,3-tricarboxylate + H2O (R04425, EC 4.2.1.99). Catalysed by aconitate hydratase A / 2-methylisocitrate dehydratase: H1R19_11565.
  (2S,3R)-3-Hydroxybutane-1,2,3-tricarboxylate <=> Succinate. (2S,3R)-3-Hydroxybutane-1,2,3-tricarboxylate <=> Pyruvate + Succinate (R00409, EC 4.1.3.30). Catalysed by isocitrate/methylisocitrate lyase: aceA (H1R19_03285).
  Propanoyl-CoA <=> Propionyladenylate. Propionyladenylate + CoA <=> AMP + Propanoyl-CoA (R00926, EC 6.2.1.1, 6.2.1.17). Catalysed by acetyl-CoA synthetase: H1R19_00485, H1R19_01470, acs (H1R19_02240); propionyl-CoA synthetase: H1R19_16760.
  Propionyladenylate <=> Propanoate. ATP + Propanoate <=> Diphosphate + Propionyladenylate (R01354, EC 6.2.1.1, 6.2.1.17). Catalysed by acetyl-CoA synthetase: H1R19_00485, H1R19_01470, acs; propionyl-CoA synthetase: H1R19_16760.
  Propanoyl phosphate <=> Propanoyl-CoA. Propanoyl-CoA + Orthophosphate <=> Propanoyl phosphate + CoA (R00921, EC 2.3.1.8). Catalysed by phosphate acetyltransferase: pta (H1R19_20955).
  Thiamin diphosphate + 2-Oxobutanoate => 2-(alpha-Hydroxypropyl)thiamine diphosphate. 2-Oxobutanoate + Thiamin diphosphate <=> 2-(alpha-Hydroxypropyl)thiamine diphosphate + CO2 (R10996, EC 1.2.4.4). Catalysed by 2-oxoisovalerate dehydrogenase E1 component subunit alpha: H1R19_17440; 2-oxoisovalerate dehydrogenase E1 component subunit beta: H1R19_17435.
  2-(alpha-Hydroxypropyl)thiamine diphosphate + Enzyme N6-(lipoyl)lysine <=> Enzyme N6-(S-propyldihydrolipoyl)lysine + Thiamin diphosphate (R10997, EC 1.2.4.4). Catalysed by 2-oxoisovalerate dehydrogenase E1 component subunit alpha: H1R19_17440; 2-oxoisovalerate dehydrogenase E1 component subunit beta: H1R19_17435.
  Enzyme N6-(S-propyldihydrolipoyl)lysine => Enzyme N6-(dihydrolipoyl)lysine + Propanoyl-CoA. Propanoyl-CoA + Enzyme N6-(dihydrolipoyl)lysine <=> CoA + Enzyme N6-(S-propyldihydrolipoyl)lysine (R10998, EC 2.3.1.168). Catalysed by 2-oxoisovalerate dehydrogenase E2 component (dihydrolipoyl transacylase): H1R19_17430.
  Enzyme N6-(dihydrolipoyl)lysine => Enzyme N6-(lipoyl)lysine. Enzyme N6-(dihydrolipoyl)lysine + NAD+ <=> Enzyme N6-(lipoyl)lysine + NADH + H+ (R07618, EC 1.8.1.4). Catalysed by dihydrolipoyl dehydrogenase: lpdA (H1R19_03160).
  Propanoate <=> Propanoyl phosphate. ATP + Propanoate <=> ADP + Propanoyl phosphate (R01353, EC 2.7.2.1). Catalysed by acetate kinase: H1R19_20950.
  Propenoyl-CoA => Propanoyl-CoA. Propanoyl-CoA + NADP+ <=> Propenoyl-CoA + NADPH + H+ (R00919, EC 1.3.1.-). Catalysed by acrylyl-CoA reductase (NADPH): H1R19_00460, H1R19_20275.
  beta-Alanine <=> 3-Oxopropanoate. beta-Alanine + 2-Oxoglutarate <=> 3-Oxopropanoate + L-Glutamate (R00908, EC 2.6.1.19). Catalysed by 4-aminobutyrate aminotransferase: H1R19_19405.
  Acetyl-CoA => Malonyl-CoA. ATP + Acetyl-CoA + HCO3- <=> ADP + Orthophosphate + Malonyl-CoA (R00742, EC 6.4.1.2). Catalysed by acetyl-CoA carboxylase, biotin carboxylase subunit: H1R19_05065; acetyl-CoA carboxylase biotin carboxyl carrier protein: H1R19_16970; acetyl-CoA/propionyl-CoA/long-chain acyl-CoA carboxylase, biotin carboxylase, biotin carboxyl carrier protein: H1R19_08890; acetyl-CoA/propionyl-CoA carboxylase carboxyl transferase subunit: H1R19_15120.
  (S)-Methylmalonate semialdehyde => Propanoyl-CoA. (S)-Methylmalonate semialdehyde + CoA + NAD+ <=> Propanoyl-CoA + CO2 + NADH + H+ (R00935, EC 1.2.1.27). Catalysed by malonate-semialdehyde dehydrogenase (acetylating) / methylmalonate-semialdehyde dehydrogenase: H1R19_18510.
  Succinate <=> Succinyl-CoA. ATP + Succinate + CoA <=> ADP + Orthophosphate + Succinyl-CoA (R00405, EC 6.2.1.5). Catalysed by succinyl-CoA synthetase alpha subunit: sucD (H1R19_06580); succinyl-CoA synthetase beta subunit: sucC (H1R19_06575).
  2-Hydroxybutanoic acid <=> 2-Oxobutanoate. 2-Hydroxybutanoic acid + NAD+ <=> 2-Oxobutanoate + NADH + H+ (R01000, EC 1.1.1.27). Catalysed by L-lactate dehydrogenase: H1R19_05075.

This pathway is Propanoate metabolism - Gordonia jinghuaiqii.
KEGG pathway gji00640
Class: Metabolism > Carbohydrate metabolism

Modules complete in this genome
  Propanoyl-CoA metabolism, propanoyl-CoA => succinyl-CoA (M00741)
